Telomere C-strand (Lagging Strand) Synthesis

Organism: Canis familiaris
Source: Reactome R-CFA-174417; GO: telomere maintenance via semi-conservative replication (GO:0032201)

Inferred computationally, by protein orthology, from the curated human pathway; names of forms and residue numbers follow that pathway's proteins.

Evidence (PubMed): 15189140

Part of: Extension of Telomeres
Sub-pathways:
- Telomere C-strand synthesis initiation (followed by: Polymerase switching on the C-strand of the telomere)
- Polymerase switching on the C-strand of the telomere (followed by: Processive synthesis on the C-strand of the telomere)
- Processive synthesis on the C-strand of the telomere

Steps in order:

Step 1. Disassociation of Processive Complex and Completed Telomere End
Inputs: Processive complex loaded on telomere:ligated C-strand Okazaki fragments
Outputs: Extended And Processed Telomere End + PCNA homotrimer + DNA Polymerase delta tetramer
Location: nucleoplasm
Where:
  Processive complex loaded on telomere:ligated C-strand Okazaki fragments = complex of PCNA homotrimer, ligated C-strand Okazaki fragment, Shelterin complex, DNA Polymerase delta tetramer, polynucleotide
  PCNA homotrimer = complex of 3 PCNA
  Shelterin complex = complex of 2 TERF2IP, TERF1 homodimer, POT1, TINF2, ACD, TERF2 homodimer
  TERF1 homodimer = complex of 2 TERF1
  TERF2 homodimer = complex of 2 TERF2
  DNA Polymerase delta tetramer = complex of Homologues of POLD4, POLD3, POLD2, Ghost homologue of POLD1
  Homologues of POLD4 = any of POLD4, A0A8I3PSC0
  Extended And Processed Telomere End = complex of ligated C-strand Okazaki fragment, Shelterin complex, polynucleotide
Evidence (PubMed): 15007108, 17512402
Follows, from another pathway: Joining of adjacent Okazaki fragments of the C-strand (in Processive synthesis on the C-strand of the telomere)
Leads on, in another pathway, to: Incorporation Of Extended And Processed Telomere End Into Associated Protein Structure (in Packaging Of Telomere Ends); Incorporation Of Extended And Processed Telomere End Into Higher Order T-Loop And Associated Protein Structure (in Packaging Of Telomere Ends)

Members (sub-pathways included) (33): A0A8I3PSC0, ACD, BLM, CHTF18, CTC1, DNA2, DSCC1, FEN1, LIG1, PCNA, POLA1, POLA2, POLD2, POLD3, POLD4, POT1, PRIM1, PRIM2, RFC1, RFC2, RFC3, RFC4, RFC5, RPA1, RPA2, RPA3, STN1, TEN1, TERF1, TERF2, TERF2IP, TINF2, WRN